Pathway: Vitamin digestion and absorption - Antennarius striatus (striated frogfish)
KEGG pathway astr04977
Organism: Antennarius striatus (striated frogfish) (Eukaryotes > Animals > Fishes > other Teleostei)
Projected from a reference pathway through KEGG orthologs, so not all of it need apply to this organism.
Class: Organismal Systems > Digestive system

## Interactions and regulation (reference wiring, genes placed by orthology)
Key: -> activation, -| inhibition, => induced expression, =| repressed expression, --- binding, -+- dissociation, ..> indirect effect, -/- lost interaction, ... state change.
cubn --- amn
Cyanocobalamin/Methylcobalamin/Cobamide coenzyme --- cubn
Cyanocobalamin/Methylcobalamin/Cobamide coenzyme --- mmachc
tcn2 --- Cyanocobalamin/Methylcobalamin/Cobamide coenzyme
Retinol --- 137596918 [RBP2]

## Genes
lratb.1 (137590291): lecithin retinol acyltransferase [K00678; EC 2.3.1.135]
lrata (137600477): (RefSeq) lecithin retinol acyltransferase a [K00678; EC 2.3.1.135]
si:dkey-30k22.5 (137600559): (RefSeq) lecithin retinol acyltransferase family protein [K00678; EC 2.3.1.135]
137607712: biotinidase-like [K01435; EC 3.5.1.12]
137607713: biotinidase-like [K01435; EC 3.5.1.12]
abcc6a (137599945): (RefSeq) multidrug resistance-associated protein 1 [K05665; EC 7.6.2.3]
abcc1 (137609223): (RefSeq) multidrug resistance-associated protein 1 isoform X1 [K05665; EC 7.6.2.3]
abcd4 (137613129): (RefSeq) lysosomal cobalamin transporter ABCD4 isoform X1 [K05678; EC 7.6.2.8]
scarb1 (137608726): scavenger receptor class B, member 1 [K13885]
slc5a6b (137610753): solute carrier family 5 (sodium-dependent multivitamin transporter), member 6 [K14386]
slc5a6a (137613262): solute carrier family 5 (sodium-dependent multivitamin transporter), member 6 [K14386]
apoba (137611227): apolipoprotein B [K14462]
slc19a1 (137591257): solute carrier family 19 (folate transporter), member 1 [K14609]
slc19a2 (137591148): solute carrier family 19 (thiamine transporter), member 2/3 [K14610]
137596210: solute carrier family 19 (thiamine transporter), member 2/3 [K14610]
slc19a3a (137596291): solute carrier family 19 (thiamine transporter), member 2/3 [K14610]
137596292: solute carrier family 19 (thiamine transporter), member 2/3 [K14610]
137599016: solute carrier family 19 (thiamine transporter), member 2/3 [K14610]
si:dkey-106n21.1 (137593878): solute carrier family 23 (nucleobase transporter), member 1 [K14611]
slc23a4 (137594494): solute carrier family 23 (nucleobase transporter), member 1 [K14611]
slc23a1 (137606752): solute carrier family 23 (nucleobase transporter), member 1 [K14611]
cubn (137587912): cubilin [K14616]
lmbrd1 (137604186): LMBR1 domain-containing protein 1 [K14617]
mmachc (137598455): (RefSeq) cyanocobalamin reductase / alkylcobalamin dealkylase isoform X1 [K14618; EC 1.16.1.6, 2.5.1.151]
tcn2 (137592875): transcobalamin-2 [K14619]
slc52a3-2b (137601641): riboflavin transporter 2 [K14620]
slc52a3-2a (137607841): riboflavin transporter 2 [K14620]
slc52a3-1 (137613085): riboflavin transporter 2 [K14620]
137610988: phospholipase B1, membrane-associated-like [K14621; EC 3.1.1.4, 3.1.1.5]
si:dkey-177p2.18 (137611103): (RefSeq) phospholipase B1, membrane-associated isoform X1 [K14621; EC 3.1.1.4, 3.1.1.5]
137613763: phospholipase B1, membrane-associated-like [K14621; EC 3.1.1.4, 3.1.1.5]
137596918: retinol binding protein 2 [K14622]
amn (137610000): protein amnionless [K18259]
